Cationic antimicrobial peptide (CAMP) resistance - Gloeobacter violaceus
KEGG pathway gvi01503
Organism: Gloeobacter violaceus (Prokaryotes > Bacteria > Cyanobacteriota > Gloeobacter)
The steps and any description are KEGG's general ones. This genome's genes are matched to them by orthology.
Class: Human Diseases > Drug resistance: antimicrobial

Cationic antimicrobial peptides (CAMPs) play an important role in host defense against microbial infection and are key components of the innate immune response. These are found among all classes of life ranging from prokaryotes to humans. In addition to the natural peptides, thousands of synthetic variants have been produced. CAMPs weaken the integrity of the bacterial inner and outer membranes and subsequently kill bacterial cells. On the other hand, bacteria have developed a number of mechanisms against CAMPs. These resistance mechanisms include decreased affinity to CAMPs by substitution of anionic cell surface constituents with cationic molecules; biosynthesis and crosslinking of cell envelope components; external trapping mechanisms that bind or neutralize the CAMPs by direct secretion of proteins, or the release of CAMPs binding molecules from the host cell surface; membrane efflux pumps; and production of peptidases.

Interactions and regulation (reference wiring, genes placed by orthology):
- ORF_ID:gll0875 group (ORF_ID:gll0875, ORF_ID:glr0805, ORF_ID:glr3987, gll2495 [acrA]) binds ORF_ID:gll0876 group (ORF_ID:gll0876, gll2494 [acrB], gll2839 [acrB], glr0264 [acrB], glr0806 [acrB], glr3988 [acrB]).
- glr1867 [lpxA] activates KDO2-lipid A.

Genes:
- gll0522: ORF_ID:gll0522 [K01448; EC 3.5.1.28]
- glr0965: ORF_ID:glr0965 [K01448; EC 3.5.1.28]
- ORF_ID:gll0875 (gll0875): probable multidrug efflux pump, HlyD family [K03585]
- gll2495: ORF_ID:gll2495 [K03585]
- ORF_ID:glr0805 (glr0805): hypothetical protein [K03585]
- ORF_ID:glr3987 (glr3987): hypothetical protein [K03585]
- ORF_ID:gll0876 (gll0876): probable multidrug efflux pump, AcrB/AcrD/AcrF family [K18138]
- gll2494: ORF_ID:gll2494 [K18138]
- gll2839: ORF_ID:gll2839 [K18138]
- glr0264: ORF_ID:glr0264 [K18138]
- glr0806: ORF_ID:glr0806 [K18138]
- glr3988: ORF_ID:glr3988 [K18138]
- glr1867: ORF_ID:glr1867 [K00677; EC 2.3.1.129]
